MapMan bin: Amino acid metabolism > degradation > arginine > arginase
Species: Coffea canephora
Database: MapMan bin assignment (PLAZA 5.0)
Identifier: 4.2.1.1
Parent bin: Amino acid metabolism > degradation > arginine

Genes assigned to this bin (1):
- Cc02_g24110
